Pathway: Ribosome - Moniliophthora roreri
KEGG pathway mrr03010
Organism: Moniliophthora roreri (Eukaryotes > Fungi > Basidiomycetes > Agaricomycetes)
The steps and any description are KEGG's general ones. This genome's genes are matched to them by orthology.
Class: Genetic Information Processing > Translation

[Genes]
Moror_8917: 40s ribosomal protein [K02967]
Moror_659: nam9 protein [K02986]
Moror_5039: 37s ribosomal protein s5 [K02988]
Moror_6372: 37s ribosomal protein mrp17 [K02990]
Moror_9106: ribosomal protein s7 [K02992]
Moror_16523: mitochondrial ribosomal protein subunit s8 [K02994]
Moror_6782: 30s ribosomal protein s9 [K02996]
Moror_5041: ribosomal protein S10 [K02946]
Moror_17642: mitochondrial ribosomal protein subunit s18 [K02948]
Moror_13954: ribosomal protein s12 [K02950]
Moror_840: 30s ribosomal protein s13 [K02952]
Moror_17593: mitochondrial 40s ribosomal protein [K02954]
Moror_1735: 30s ribosomal protein s15 [K02956]
Moror_923: mitochondrial ribosomal protein s24 [K02959]
Moror_8064: mitochondrial ribosomal protein s18 [K02963]
Moror_15596: mitochondrial ribosome small subunit component rps19 [K02965]
Moror_12162: 40s ribosomal protein s2 [K02981]
Moror_13264: 40s ribosomal protein s3 [K02985]
Moror_17508: 40s ribosomal protein s3ae [K02984]
Moror_17317: 40s ribosomal protein s4 [K02987]
Moror_17319: 40s ribosomal protein s4 [K02987]
Moror_6402: 40s ribosomal protein s5 [K02989]
Moror_8222: 40s ribosomal protein s6 [K02991]
Moror_8224: 40s ribosomal protein s6 [K02991]
Moror_1440: 40s ribosomal protein s7 [K02993]
Moror_6410: 40s ribosomal protein s8 [K02995]
Moror_11915: 40s ribosomal protein s9 [K02997]
Moror_17449: 40s ribosomal protein s10 [K02947]
Moror_9700: 40s ribosomal protein s11 [K02949]
Moror_4896: 40s ribosomal protein s12 [K02951]
Moror_8225: ribosomal protein s13 [K02953]
Moror_16: 40s ribosomal protein s14 [K02955]
Moror_2762: 40s ribosomal protein s14 [K02955]
Moror_6940: 40s ribosomal protein s15 [K02958]
Moror_15945: ribosomal protein S8 [K02957]
Moror_17191: 40s ribosomal protein s16 [K02960]
Moror_15944: 40s ribosomal protein s17 [K02962]
Moror_10700: 40s ribosomal protein s18 [K02964]
Moror_13987: 40s ribosomal protein s19 [K02966]
Moror_4001: 40s ribosomal protein s20 [K02969]
Moror_8950: 40s ribosomal protein s21 [K02971]
Moror_13252: 40s ribosomal protein s24 [K02974]
Moror_9716: deah box polypeptide 36 [K02974]
Moror_8875: rps25ap [K02975]
Moror_7106: 40s ribosomal protein s26 [K02976]
Moror_226: 40s ribosomal protein s27 [K02978]
Moror_3562: ubiquitin [K02977]
Moror_67: 40s ribosomal protein s28 [K02979]
Moror_342: 40s ribosomal protein [K02980]
Moror_15037: 40s ribosomal protein s30 [K02983]
Moror_10132: 40s ribosomal protein s0 [K02998]
Moror_7197: 50s ribosomal protein l1 [K02863]
Moror_8350: mitochondrial ribosomal protein subunit l2 [K02886]
Moror_7983: 50s ribosomal protein l3 [K02906]
Moror_17190: 50s ribosomal protein l4 [K02926]
Moror_12567: 60s ribosomal protein l7 [K02931]
Moror_14023: 60s ribosomal protein [K02933]
Moror_1447: 60s ribosomal protein l7 l12 [K02935]
Moror_17602: mitochondrial ribosomal protein [K02867]
Moror_5506: 60s ribosomal protein l19 [K02867]
Moror_9827: 50s ribosomal protein l13 [K02871]
Moror_6623: 50s ribosomal protein l15 [K02876]
Moror_42: 50s ribosomal protein l17 [K02879]
Moror_17677: mitochondrial ribosomal [K02884]
Moror_17343: aconitate hydratase [K02888]
Moror_7336: 50s ribosomal protein l22 [K02890]
Moror_14128: mitochondrial ribosomal protein subunit l23 [K02892]
Moror_858: 60s ribosomal protein l27 [K02899]
Moror_5029: 50s ribosomal protein l24 [K02902]
Moror_4906: ribosomal protein l30 [K02907]
Moror_13261: ribosomal protein 32 precursor [K02911]
Moror_3384: mitochondrial ribosomal protein of the large subunit [K02913]
Moror_2522: hypothetical protein [K02914]
Moror_9703: ribosomal protein l36 containing protein [K02919]
Moror_1430: 60s ribosomal protein l3 [K02925]
Moror_1359: 60s ribosomal protein l2 [K02930]
Moror_14712: 60s ribosomal protein l5 [K02932]
Moror_7414: 60s ribosomal protein l6 [K02934]
Moror_828: 60s ribosomal protein l7 [K02937]
Moror_6885: ribosomal protein l4 [K02936]
Moror_17450: 60s ribosomal protein l2 [K02938]
Moror_5040: 60s ribosomal protein l9 [K02940]
Moror_13217: 60s ribosomal protein l10 [K02866]
Moror_11241: 60s ribosomal protein l10a [K02865]
Moror_4964: 60s ribosomal protein l11 [K02868]
Moror_10230: ribosomal protein l12 [K02870]
Moror_17182: ribosomal protein l13 [K02873]
Moror_39: ribosomal protein l13a [K02872]
Moror_13192: 60s ribosomal protein l14 [K02875]
Moror_6964: 60s ribosomal protein l15 [K02877]
Moror_13629: 60s ribosomal protein l17 [K02880]
Moror_1599: 60s ribosomal protein l18 [K02883]
Moror_4793: 60s ribosomal protein l20 [K02882]
Moror_501: 60s ribosomal protein l19 [K02885]
Moror_11916: 60s ribosomal protein l21 [K02889]
Moror_12862: 60s ribosomal protein [K02891]
Moror_14841: 60s ribosomal protein l23 [K02894]
Moror_12381: 60s ribosomal protein l23 [K02893]
Moror_7970: ribosome biogenesis protein rlp24 [K02896]
Moror_5135: 60s ribosomal protein l24 [K02896]
Moror_4: 60s ribosomal protein [K02898]
Moror_10855: 60s ribosomal protein l27 [K02901]
Moror_10024: 60s ribosomal protein l28 [K02900]
Moror_6179: 60s ribosomal protein l28 [K02903]
Moror_17610: 60s ribosomal protein l29 [K02905]
Moror_17697: 60s ribosomal protein l30 [K02908]
Moror_10447: 60s ribosomal protein l31 [K02910]
Moror_15274: 60s ribosomal protein l32 [K02912]
Moror_17424: 60s ribosomal protein l34-b [K02915]
Moror_7343: ribosomal protein l35 [K02918]
Moror_17763: 60s ribosomal protein l33 [K02917]
Moror_7443: 60s ribosomal protein l36 [K02920]
Moror_10746: 60s ribosomal protein l37 [K02922]
Moror_6908: 60s ribosomal protein l43 [K02921]
Moror_3025: 60s ribosomal protein l38 [K02923]
Moror_16545: 60s ribosomal protein l39 [K02924]
Moror_571: ubiquitin [K02927]
Moror_7163: 60s ribosomal protein l44 [K02929]
Moror_10: 60s acidic ribosomal protein p0 [K02941]
Moror_13549: 60s acidic ribosomal protein p1-alpha 5 [K02942]
Moror_6941: 60s acidic ribosomal protein p2 [K02943]
